# Nicotinate and nicotinamide metabolism - Pandoraea sp. NE5
KEGG pathway pann00760
Organism: Pandoraea sp. NE5 (Prokaryotes > Bacteria > Betaproteobacteria > Pandoraea)
The steps and any description are KEGG's general ones. This genome's genes are matched to them by orthology.
Class: Metabolism > Metabolism of cofactors and vitamins

NAD biosynthesis, aspartate => quinolinate => NAD (module M00115, complete in this genome)
(1) L-Aspartate => Iminoaspartate. L-Aspartate + Oxygen <=> Iminoaspartate + Hydrogen peroxide (R00481, EC 1.4.3.16). Catalysed by L-aspartate oxidase: nadB (PanNE5_24300). Alternatively: L-Aspartate + NAD+ <=> Iminoaspartate + NADH + H+ (R07410, EC 1.4.1.21). Catalysed by aspartate dehydrogenase: nadX (PanNE5_03790). Alternatively: L-Aspartate + NADP+ <=> Iminoaspartate + NADPH + H+ (R07407, EC 1.4.1.21). Catalysed by aspartate dehydrogenase: nadX.
(2) Iminoaspartate => Quinolinate. Quinolinate + 2 H2O + Orthophosphate <=> Iminoaspartate + Glycerone phosphate (R04292, EC 2.5.1.72). Catalysed by quinolinate synthase: nadA (PanNE5_24280).
(3) Quinolinate => Nicotinate D-ribonucleotide. Nicotinate D-ribonucleotide + Diphosphate + CO2 <=> Quinolinate + 5-Phospho-alpha-D-ribose 1-diphosphate (R03348, EC 2.4.2.19). Catalysed by nicotinate-nucleotide pyrophosphorylase (carboxylating): nadC_1 (PanNE5_13520), nadC_2 (PanNE5_24290).
(4) Nicotinate D-ribonucleotide <=> Deamino-NAD+. ATP + Nicotinate D-ribonucleotide <=> Diphosphate + Deamino-NAD+ (R03005, EC 2.7.7.18). Catalysed by nicotinate-nucleotide adenylyltransferase: nadD (PanNE5_25110).
(5) Deamino-NAD+ => NAD+. ATP + Deamino-NAD+ + L-Glutamine + H2O <=> AMP + Diphosphate + NAD+ + L-Glutamate (R00257, EC 6.3.5.1). Catalysed by NAD+ synthase (glutamine-hydrolysing): nadE (PanNE5_01700).

Further reactions
- 2,5-Dihydroxypyridine => N-Formylmaleamic acid. 2,5-Dihydroxypyridine + Oxygen <=> N-Formylmaleamic acid (R09125, EC 1.13.11.9). Catalysed by 2,5-dihydroxypyridine 5,6-dioxygenase: PanNE5_26970.
- Maleic acid <=> Fumarate (R01087, EC 5.2.1.1). Catalysed by maleate isomerase: maiA (PanNE5_31910), PanNE5_44400.
- Succinate semialdehyde => Succinate. Succinate semialdehyde + NAD+ + H2O <=> Succinate + NADH + H+ (R00713, EC 1.2.1.16). Catalysed by succinate-semialdehyde dehydrogenase / glutarate-semialdehyde dehydrogenase: gabD_1 (PanNE5_00840), gabD_2 (PanNE5_27340), PanNE5_41640, gabD_3 (PanNE5_44500).
- Succinate semialdehyde => Succinate. Succinate semialdehyde + NADP+ + H2O <=> Succinate + NADPH + H+ (R00714, EC 1.2.1.16, 1.2.1.79). Catalysed by succinate-semialdehyde dehydrogenase / glutarate-semialdehyde dehydrogenase: gabD_1, gabD_2, PanNE5_41640, gabD_3.
- Nicotinate D-ribonucleotide <=> Nicotinate. Nicotinate D-ribonucleotide + Diphosphate + ADP + Orthophosphate <=> Nicotinate + 5-Phospho-alpha-D-ribose 1-diphosphate + ATP + H2O + H+ (R01724, EC 6.3.4.21). Catalysed by nicotinate phosphoribosyltransferase: pncB (PanNE5_22220).
- Nicotinate D-ribonucleotide => Nicotinate D-ribonucleoside. Nicotinate D-ribonucleotide + H2O <=> Nicotinate D-ribonucleoside + Orthophosphate (R03346, EC 3.1.3.5). Catalysed by 5'-nucleotidase: PanNE5_06230; 5'/3'-nucleotidase: surE (PanNE5_41170).
- Nicotinamide => Nicotinate. Nicotinamide + H2O <=> Nicotinate + Ammonia (R01268, EC 3.5.1.19). Catalysed by nicotinamidase/pyrazinamidase: PanNE5_34620.
- Nicotinamide D-ribonucleotide <=> NAD+. ATP + Nicotinamide D-ribonucleotide <=> Diphosphate + NAD+ (R00137, EC 2.7.7.18). Catalysed by nicotinate-nucleotide adenylyltransferase: nadD.
- NAD+ => NADP+. ATP + NAD+ <=> ADP + NADP+ (R00104, EC 2.7.1.23). Catalysed by NAD+ kinase: nadK (PanNE5_23420).
- NAD+ <=> NADP+. NADPH + NAD+ + H+ <=> NADP+ + NADH + H+ (R13176, EC 7.1.1.1). Catalysed by proton-translocating NAD(P)+ transhydrogenase subunit alpha: pntAA (PanNE5_05570), pntAB (PanNE5_05580), PanNE5_44800, PanNE5_44810; proton-translocating NAD(P)+ transhydrogenase subunit beta: pntB_1 (PanNE5_05590), pntB_2 (PanNE5_44790).
- Nicotinamide D-ribonucleotide => Nicotinamide-beta-riboside. Nicotinamide D-ribonucleotide + H2O <=> Nicotinamide-beta-riboside + Orthophosphate (R02323, EC 3.1.3.5). Catalysed by 5'-nucleotidase: PanNE5_06230; 5'/3'-nucleotidase: surE.

Other genes on the map
- PanNE5_20330: competence damage-inducible protein

Modules complete in this genome
- NAD biosynthesis, aspartate => quinolinate => NAD (M00115)
